Organism: Utricularia gibba
Source: MapMan bin assignment (PLAZA 5.0)

Genes assigned to this bin (1):
- unitig_748.g8071

MapMan bin: DNA damage response > DNA repair polymerase activities > DNA polymerase eta (POLH)
Identifier: 14.2.1
Parent bin: DNA damage response > DNA repair polymerase activities
